Cell cycle organisation > mitosis and meiosis > meiotic recombination > meiotic crossover > FANCM-MHF DNA remodeling complex
Lupinus albus, MapMan bin assignment (PLAZA 5.0)

Identifier: 13.3.5.5.4
Parent bin: Cell cycle organisation > mitosis and meiosis > meiotic recombination > meiotic crossover
Child terms with annotated genes: Cell cycle organisation > mitosis and meiosis > meiotic recombination > meiotic crossover > FANCM-MHF DNA remodeling complex > DNA translocase component FANCM (1); Cell cycle organisation > mitosis and meiosis > meiotic recombination > meiotic crossover > FANCM-MHF DNA remodeling complex > component MHF1 (1); Cell cycle organisation > mitosis and meiosis > meiotic recombination > meiotic crossover > FANCM-MHF DNA remodeling complex > component MHF2 (1)

Cell cycle organisation > mitosis and meiosis > meiotic recombination > meiotic crossover > FANCM-MHF DNA remodeling complex > DNA translocase component FANCM (1):
Lalb_Chr01g0000031

Cell cycle organisation > mitosis and meiosis > meiotic recombination > meiotic crossover > FANCM-MHF DNA remodeling complex > component MHF1 (1):
- Lalb_Chr08g0237541

Cell cycle organisation > mitosis and meiosis > meiotic recombination > meiotic crossover > FANCM-MHF DNA remodeling complex > component MHF2 (1):
Lalb_Chr07g0183141
